# DNA damage response > nucleotide excision repair (NER) > multi-functional TFIIh complex > CAK kinase module

Organism: Panicum hallii
Source: MapMan bin assignment (PLAZA 5.0)

DNA damage response > nucleotide excision repair (NER) > multi-functional TFIIh complex > CAK kinase module > scaffolding subunit TFB3 (1):
Pahal.4G311000

DNA damage response > nucleotide excision repair (NER) > multi-functional TFIIh complex > CAK kinase module > cyclin subunit (1):
Pahal.9G096100

DNA damage response > nucleotide excision repair (NER) > multi-functional TFIIh complex > CAK kinase module > cyclin-dependent kinase subunit (1):
- Pahal.3G293000

Identifier: 14.6.3.1
Parent bin: DNA damage response > nucleotide excision repair (NER) > multi-functional TFIIh complex
Child terms with annotated genes: DNA damage response > nucleotide excision repair (NER) > multi-functional TFIIh complex > CAK kinase module > scaffolding subunit TFB3 (1); DNA damage response > nucleotide excision repair (NER) > multi-functional TFIIh complex > CAK kinase module > cyclin subunit (1); DNA damage response > nucleotide excision repair (NER) > multi-functional TFIIh complex > CAK kinase module > cyclin-dependent kinase subunit (1)
